A KEGG organism pathway
Organism: Thiomicrolovo zhangzhouensis (Prokaryotes > Bacteria > Campylobacterota > Thiomicrolovo)
Projected from a reference pathway through KEGG orthologs, so not all of it need apply to this organism.
Only part of this genome's gene assignments is listed here.

Genes:
- metH (WCX18_00980): 5-methyltetrahydrofolate--homocysteine methyltransferase [K00548; EC 2.1.1.13]

Name of this pathway: Folate transport and metabolism - Thiomicrolovo zhangzhouensis
KEGG pathway tzh04981
Class: Organismal Systems > Digestive system
